(R)-pantothenate biosynthesis in Paenibacillus taihuensis

Class: Cofactor biosynthesis. Proteins placed by automatic annotation (unreviewed entries).

Sub-pathway: (R)-pantoate from 3-methyl-2-oxobutanoate
Step 1 of 2: 3-methyl-2-oxobutanoate hydroxymethyltransferase (EC 2.1.2.11). Genes: panB (A8990_101105, A0A3D9SKC3)
  (6R)-5,10-methylene-5,6,7,8-tetrahydrofolate + 3-methyl-2-oxobutanoate + H2O = 2-dehydropantoate + (6S)-5,6,7,8-tetrahydrofolate [RHEA:11824]
Step 2 of 2: 2-dehydropantoate 2-reductase (EC 1.1.1.169). Genes: A8990_11198 (A0A3D9S1L8), A8990_10286 (A0A3D9SDS1)
  (R)-pantoate + NADP(+) = 2-dehydropantoate + NADPH + H(+) [RHEA:16233]

Sub-pathway: beta-alanine from L-aspartate
Step 1 of 1: aspartate 1-decarboxylase (EC 4.1.1.11). Genes: panD (A8990_101107, A0A3D9SMZ6)
  L-aspartate + H(+) = beta-alanine + CO2 [RHEA:19497]

Sub-pathway: (R)-pantothenate from (R)-pantoate and beta-alanine
Step 1 of 1: pantoate--beta-alanine ligase (AMP-forming) (EC 6.3.2.1). Genes: panC (A8990_101106, A0A3D9SP22)
  (R)-pantoate + beta-alanine + ATP = (R)-pantothenate + AMP + diphosphate + H(+) [RHEA:10912]
